A KEGG organism pathway
Organism: Streptococcus pseudopneumoniae (Prokaryotes > Bacteria > Bacilli > Streptococcus)
Derived from the reference map by orthology, which does not show that the pathway is active here.

[Reaction sequence 1]
1) Acetyl-CoA <=> Acetyl phosphate. Acetyl-CoA + Orthophosphate <=> CoA + Acetyl phosphate (R00230, EC 2.3.1.8). Catalysed by phosphate acetyltransferase: eutD (SPPN_05470).
2) Acetyl phosphate <=> Acetate. ATP + Acetate <=> ADP + Acetyl phosphate (R00315, EC 2.7.2.1). Catalysed by acetate kinase: SPPN_10405.

[Further reactions]
- Acetyl-CoA => Malonyl-CoA. ATP + Acetyl-CoA + HCO3- <=> ADP + Orthophosphate + Malonyl-CoA (R00742, EC 6.4.1.2). Catalysed by acetyl-CoA carboxylase, biotin carboxylase subunit: SPPN_02690; acetyl-CoA carboxylase carboxyl transferase subunit alpha: SPPN_02700; acetyl-CoA carboxylase carboxyl transferase subunit beta: SPPN_02695; acetyl-CoA carboxylase biotin carboxyl carrier protein: SPPN_02680.
- Phosphoenolpyruvate => Oxaloacetate. Orthophosphate + Oxaloacetate <=> H2O + Phosphoenolpyruvate + CO2 (R00345, EC 4.1.1.31). Catalysed by phosphoenolpyruvate carboxylase: SPPN_05165.
- Formate + Tetrahydrofolate => 10-Formyltetrahydrofolate. Tetrahydrofolate + Formate + ATP <=> ADP + Orthophosphate + 10-Formyltetrahydrofolate (R00943, EC 6.3.4.3). Catalysed by formate--tetrahydrofolate ligase: SPPN_05955.
- 10-Formyltetrahydrofolate => 5,10-Methenyltetrahydrofolate. 5,10-Methenyltetrahydrofolate + H2O <=> 10-Formyltetrahydrofolate + H+ (R01655, EC 3.5.4.9). Catalysed by methylenetetrahydrofolate dehydrogenase (NADP+) / methenyltetrahydrofolate cyclohydrolase: SPPN_04190.
- 5,10-Methenyltetrahydrofolate => 5,10-Methylenetetrahydrofolate. 5,10-Methylenetetrahydrofolate + NADP+ <=> 5,10-Methenyltetrahydrofolate + NADPH (R01220, EC 1.5.1.5). Catalysed by methylenetetrahydrofolate dehydrogenase (NADP+) / methenyltetrahydrofolate cyclohydrolase: SPPN_04190.
- 5,10-Methylenetetrahydrofolate => 5-Methyltetrahydrofolate. 5-Methyltetrahydrofolate + NAD+ <=> 5,10-Methylenetetrahydrofolate + NADH + H+ (R07168, EC 1.5.1.54). Catalysed by methylenetetrahydrofolate reductase (NADH): SPPN_03110.

[Compounds on the reference map, across all species]
CO2; Pyruvate; Acetyl-CoA; 2-Oxoglutarate; Acetate; Oxaloacetate; Succinate; Glyoxylate; Formate; Phosphoenolpyruvate; Malonyl-CoA; Succinyl-CoA; Propanoyl-CoA; Tetrahydrofolate; Fumarate; 5,10-Methylenetetrahydrofolate; (S)-Malate; Citrate; 3-Oxopropanoate; Acetyl phosphate; Succinate semialdehyde; 10-Formyltetrahydrofolate; CO; HCO3-; Isocitrate; Acetoacetyl-CoA; cis-Aconitate; 5-Methyltetrahydrofolate; 5,10-Methenyltetrahydrofolate; (3S)-Citryl-CoA; (S)-Methylmalonyl-CoA; Crotonoyl-CoA; Propenoyl-CoA; 4-Hydroxybutanoic acid; (3S)-Citramalyl-CoA; 3-Hydroxypropanoate; (S)-3-Hydroxybutanoyl-CoA; (R)-Methylmalonyl-CoA; L-Malyl-CoA; 3-Hydroxypropionyl-CoA; L-erythro-3-Methylmalyl-CoA; 2-Methylfumaryl-CoA; 4-Hydroxybutyryl-CoA; 3-Methylfumaryl-CoA

The pathway described above: Carbon fixation pathways in prokaryotes - Streptococcus pseudopneumoniae
KEGG pathway std00720
Class: Metabolism > Energy metabolism

Carbon fixation is an important pathway for autotrophs living in various environments. Plants and cyanobacteria fix CO2 as organic compounds using solar energy mainly by the reductive pentose phosphate cycle (also called Calvin cycle, Calvin-Benson cycle, or Calvin-Benson-Bassham cycle). There are, at least, five additional carbon fixation pathways known to exist in autotrophic bacteria and archaea, which differ in reducing compounds, energy source, and oxygen sensitivity of enzymes. (i) The reductive citric acid cycle (Arnon-Buchanan cycle) is found in microaerophiles and anaerobes, such as green sulfur bacteria. In one complete turn of this cycle, four molecules of CO2 are fixed by the enzymes that are sensitive to oxygen, resulting in the production of one molecule of oxaloacetate, which is itself an intermediate of the cycle. (ii) The reductive acetyl-CoA pathway (Wood-Ljungdahl pathway) is found in strictly anaerobic bacteria and archaea (Proteobacteria, Planctomycetes, Spirochaetes, and Euryarchaeota), some of which are methane-forming. A bifunctional enzyme, carbon monoxide dehydrogenase/acetyl-CoA synthase, catalyzes the reactions from CO2 to CO and from CO2 to a methyl group, and then to generate acetyl-CoA. (iii) The 3-hydroxypropionate bicycle is found in some green non-sulphur bacteria of the family Chloroflexaceae. In one complete turn of this bicycle, three molecules of bicarbonate are converted into one molecule of pyruvate. In addition, this bicycle provides the secondary benefit of useful intermediates for biosynthesis: acetyl-CoA, glyoxylate, and succinyl-CoA. (iv) The hydroxypropionate-hydroxybutyrate cycle is found in aerobic Crenarchaeota, Acidianus, Metallosphaera, and Sulfolobales. Some of the intermediates and the carboxylation reactions are the same as in the 3-hydroxypropionate bicycle. One complete turn of this cycle generates two molecules of acetyl-CoA, one of which is reutilized in the the cycle and the other is removed for cell material biosynthesis. (v) The dicarboxylate-hydroxybutyrate cycle was named after its intermediates: succinate (a kind of dicarboxylate) and hydroxybutyrate. This cycle has been found only in Ignicoccus hospitals, a strictly anaerobic hyperthermophilic archaea. Recent genome study suggests that this cycle may exist in Desulfurococcales (to which Ignicoccus belongs) and Thermoproteales (a taxon close to the origin of archaea). The first half of the cycle, from acetyl-CoA to succinate-CoA, corresponds to the reductive citric acid cycle and the latter half of the cycle, from succinate-CoA to two molecules of acetyl-CoA, corresponds to the hydroxypropionate-hydroxybutyrate cycle.

[Modules complete in this genome]
- Phosphate acetyltransferase-acetate kinase pathway, acetyl-CoA => acetate (M00579)

[Related pathways]
- Carbon fixation by Calvin cycle
